# Flagellar assembly - Agreia sp. COWG
KEGG pathway agx02040
Organism: Agreia sp. COWG (Prokaryotes > Bacteria > Actinomycetota > Agreia)
The steps and any description are KEGG's general ones. This genome's genes are matched to them by orthology.
Class: Cellular Processes > Cell motility

Genes:
  AGREI_P0066: protein of unknown function [K02388]
  tcyA (AGREI_2250): cystine ABC transporter (substrate-binding lipoprotein) [K02424]
  hrdB (AGREI_1650): RNA polymerase principal sigma factor HrdB [K03086]
